MapMan bin: Lipid metabolism > fatty acid biosynthesis > plastidial fatty acid synthase (ptFAS) system > ketoacyl-ACP synthase (ptKAS) activities
Species: Digitaria exilis
Database: MapMan bin assignment (PLAZA 5.0)
Identifier: 5.1.4.2
Parent bin: Lipid metabolism > fatty acid biosynthesis > plastidial fatty acid synthase (ptFAS) system
Child terms with annotated genes: Lipid metabolism > fatty acid biosynthesis > plastidial fatty acid synthase (ptFAS) system > ketoacyl-ACP synthase (ptKAS) activities > ketoacyl-ACP synthase I (5); Lipid metabolism > fatty acid biosynthesis > plastidial fatty acid synthase (ptFAS) system > ketoacyl-ACP synthase (ptKAS) activities > ketoacyl-ACP synthase II (2); Lipid metabolism > fatty acid biosynthesis > plastidial fatty acid synthase (ptFAS) system > ketoacyl-ACP synthase (ptKAS) activities > ketoacyl-ACP synthase III (3)

Lipid metabolism > fatty acid biosynthesis > plastidial fatty acid synthase (ptFAS) system > ketoacyl-ACP synthase (ptKAS) activities > ketoacyl-ACP synthase I (5):
- Dexi2A01G0035500
- Dexi4A01G0006930
- Dexi4B01G0007270
- Dexi7A01G0007660
- Dexi7B01G0008620

Lipid metabolism > fatty acid biosynthesis > plastidial fatty acid synthase (ptFAS) system > ketoacyl-ACP synthase (ptKAS) activities > ketoacyl-ACP synthase II (2):
Dexi2B01G0032020 Dexi2A01G0033180

Lipid metabolism > fatty acid biosynthesis > plastidial fatty acid synthase (ptFAS) system > ketoacyl-ACP synthase (ptKAS) activities > ketoacyl-ACP synthase III (3):
- Dexi7B01G0021350
- DexiUA01G0013500
- Dexi7A01G0020640
